Biosynthesis of type II polyketide products in Cyanothece sp. (strain PCC 7424)
Subsystem of Path2Models BMID000000141114, a genome-scale metabolic model of Cyanothece sp. (strain PCC 7424). It holds 1 reaction and 2 genes.
The model assigns no subsystems; reactions are grouped by the KEGG pathway of their KEGG reaction, so a group may be only a fragment of its pathway. Arrows are two-way because the pipeline did not curate directions.

1. FMNH2:NAD+ oxidoreductase (MNXR55427_i), EC 1.5.1.-, 1.5.1.29, 1.5.1.39, 1.5.1.41, 1.5.1.42
   2 H(+) + NADH(2-) + flavin mononucleotide <=> FMNH2 + NAD(+)  (intracellular)
   Genes: MetaCyc_GJP7_2649_MONOMER or MetaCyc_GJP7_4696_MONOMER